Transport, periplasmatic in Proteus vulgaris KCTC 2579 (part 2 of 2)
Subsystem of AGORA2 Proteus vulgaris KCTC 2579, a genome-scale metabolic model of Proteus vulgaris KCTC 2579, version 2.01. It holds 298 reactions.
Reactions are grouped by the subsystem they have in other AGORA2 strains.

147. Glycylproline diffusion extracellular to periplasm (GLYPROtex)
   Glycylproline [extracellular] ⇌ Glycylproline [periplasm]

148. Glycyl-L-proline transport via ABC system, periplasmatic (GLYPROabcpp)
   ATP [cytoplasm] + Glycylproline [periplasm] + H2O [cytoplasm] → ADP [cytoplasm] + Glycylproline [cytoplasm] + H+ [cytoplasm] + phosphate [cytoplasm]

149. Glycyl-L-tyrosine diffusion extracellular to periplasm (GLYTYRtex)
   Glycyl-L-tyrosine [extracellular] ⇌ Glycyl-L-tyrosine [periplasm]

150. Glycyl-L-tyrosine transport via ABC system, periplasmatic (GLYTYRabcpp)
   ATP [cytoplasm] + Glycyl-L-tyrosine [periplasm] + H2O [cytoplasm] → ADP [cytoplasm] + Glycyl-L-tyrosine [cytoplasm] + H+ [cytoplasm] + phosphate [cytoplasm]

151. Glycine diffusion extracellular to periplasm (GLYtex)
   Glycine [extracellular] ⇌ Glycine [periplasm]

152. Glycine Reversible Transport via Proton Symport, periplasmatic (GLYt2rpp)
   Glycine [periplasm] + H+ [periplasm] ⇌ Glycine [cytoplasm] + H+ [cytoplasm]

153. Guanosine diffusion extracellular to periplasm (GSNtex)
   Guanosine [extracellular] ⇌ Guanosine [periplasm]

154. Guanosine Transport in via Proton Symport Reversible, periplasmatic (GSNt2rpp)
   Guanosine [periplasm] + H+ [periplasm] ⇌ Guanosine [cytoplasm] + H+ [cytoplasm]

155. Water diffusion extracellular to periplasm (H2Otex)
   H2O [extracellular] ⇌ H2O [periplasm]

156. H2O Transport via Diffusion, periplasmatic (H2Otpp)
   H2O [periplasm] ⇌ H2O [cytoplasm]

157. Hydrogen sulfide diffusion extracellular to periplasm (H2Stex)
   Hydrogen sulfide [extracellular] ⇌ Hydrogen sulfide [periplasm]

158. h2s transport (diffusion), periplasmatic (H2Stpp)
   Hydrogen sulfide [periplasm] ⇌ Hydrogen sulfide [cytoplasm]

159. Hexadecanoate (n-C16:0) diffusion extracellular to periplasm (HDCAtex)
   Hexadecanoate (n-C16:0) [extracellular] ⇌ Hexadecanoate (n-C16:0) [periplasm]

160. Hexadecanoate transport via proton symport, periplasmatic (HDCAt2pp)
   H+ [periplasm] + Hexadecanoate (n-C16:0) [periplasm] → H+ [cytoplasm] + Hexadecanoate (n-C16:0) [cytoplasm]

161. Mercury (Hg+2) ABC transporter, periplasmatic (HG2abcpp)
   ATP [cytoplasm] + H2O [cytoplasm] + Hg2+ [cytoplasm] → ADP [cytoplasm] + H+ [cytoplasm] + Hg2+ [periplasm] + phosphate [cytoplasm]

162. Hg2+ diffusion extracellular to periplasm (HG2tex)
   Hg2+ [extracellular] ⇌ Hg2+ [periplasm]

163. L-histidine diffusion extracellular to periplasm (HIS_Ltex)
   L-histidine [extracellular] ⇌ L-histidine [periplasm]

164. L-histidine reversible transport via proton symport, periplasmatic (HISt2rpp)
   H+ [periplasm] + L-histidine [periplasm] ⇌ H+ [cytoplasm] + L-histidine [cytoplasm]

165. Hypoxanthine diffusion extracellular to periplasm (HXANtex)
   Hypoxanthine [extracellular] ⇌ Hypoxanthine [periplasm]

166. Hypoxanthine transport irreversible, periplasmatic (HYXNtipp)
   Hypoxanthine [periplasm] → Hypoxanthine [cytoplasm]

167. proton diffusion extracellular to periplasm (Htex)
   H+ [extracellular] ⇌ H+ [periplasm]

168. L-isoleucine diffusion extracellular to periplasm (ILE_Ltex)
   L-isoleucine [extracellular] ⇌ L-isoleucine [periplasm]

169. L-isoleucine reversible transport via proton symport, periplasmatic (ILEt2rpp)
   H+ [periplasm] + L-isoleucine [periplasm] ⇌ H+ [cytoplasm] + L-isoleucine [cytoplasm]

170. Indole diffusion extracellular to periplasm (INDOLEtex)
   Indole [extracellular] ⇌ Indole [periplasm]

171. Indole transport via proton symport, reversible, periplasmatic (INDOLEt2rpp)
   H+ [periplasm] + Indole [periplasm] ⇌ H+ [cytoplasm] + Indole [cytoplasm]

172. Inosine diffusion extracellular to periplasm (INStex)
   Inosine [extracellular] ⇌ Inosine [periplasm]

173. Inosine Transport in via Proton Symport, Reversible, periplasmatic (INSt2pp)
   H+ [periplasm] + Inosine [periplasm] ⇌ H+ [cytoplasm] + Inosine [cytoplasm]

174. potassium diffusion extracellular to periplasm (Ktex)
   potassium [extracellular] ⇌ potassium [periplasm]

175. potassium transport via uniport reversible (facilitated diffusion), periplasmatic (Kt1rpp)
   potassium [periplasm] ⇌ potassium [cytoplasm]

176. D-lactate diffusion extracellular to periplasm (LAC_Dtex)
   D-lactate [extracellular] ⇌ D-lactate [periplasm]

177. D-Lactate Transport via Proton Symport, periplasmatic (D_LACt2pp)
   H+ [periplasm] + D-lactate [periplasm] ⇌ H+ [cytoplasm] + D-lactate [cytoplasm]

178. L-lactate diffusion extracellular to periplasm (LAC_Ltex)
   L-lactate [extracellular] ⇌ L-lactate [periplasm]

179. L-Lactate Reversible Transport via Proton Symport, periplasmatic (L_LACt2rpp)
   H+ [periplasm] + L-lactate [periplasm] ⇌ H+ [cytoplasm] + L-lactate [cytoplasm]

180. L-leucine diffusion extracellular to periplasm (LEU_Ltex)
   L-leucine [extracellular] ⇌ L-leucine [periplasm]

181. L-leucine reversible transport via proton symport, periplasmatic (LEUt2rpp)
   H+ [periplasm] + L-leucine [periplasm] ⇌ H+ [cytoplasm] + L-leucine [cytoplasm]

182. L-lysine diffusion extracellular to periplasm (LYS_Ltex)
   L-lysine [extracellular] ⇌ L-lysine [periplasm]

183. L-lysine reversible transport via proton symport, periplasmatic (LYSt2rpp)
   H+ [periplasm] + L-lysine [periplasm] ⇌ H+ [cytoplasm] + L-lysine [cytoplasm]

184. L-lysine transport out via proton antiport (cytoplasm to extracellular), periplasmatic (LYSt3pp)
   H+ [periplasm] + L-lysine [cytoplasm] → H+ [cytoplasm] + L-lysine [periplasm]

185. Maltose diffusion extracellular to periplasm (MALTtex)
   Maltose [extracellular] ⇌ Maltose [periplasm]

186. maltose transport via ABC system, periplasmatic (MALTabcpp), EC 3.6.3.19
   ATP [cytoplasm] + H2O [cytoplasm] + Maltose [periplasm] → ADP [cytoplasm] + H+ [cytoplasm] + Maltose [cytoplasm] + phosphate [cytoplasm]

187. maltose transport via PEP:Pyr PTS, periplasmatic (MALTptspp)
   Maltose [periplasm] + Phosphoenolpyruvate [cytoplasm] → Maltose 6-phosphate [cytoplasm] + Pyruvate [cytoplasm]

188. (S)-malate(2-) diffusion extracellular to periplasm (MAL_Ltex)
   L-malate [extracellular] ⇌ L-malate [periplasm]

189. na1[c]/malate symporter, periplasmatic (MALNAtpp)
   L-malate [periplasm] + Sodium [periplasm] ⇌ L-malate [cytoplasm] + Sodium [cytoplasm]

190. L-malate reversible transport via proton symport, periplasmatic (MALt2rpp)
   H+ [periplasm] + L-malate [periplasm] ⇌ H+ [cytoplasm] + L-malate [cytoplasm]

191. Malate transport via proton symport (2 H), periplasmatic (MALt2_2pp)
   2 H+ [periplasm] + L-malate [periplasm] → 2 H+ [cytoplasm] + L-malate [cytoplasm]

192. D-Mannose diffusion extracellular to periplasm (MANtex)
   D-Mannose [extracellular] ⇌ D-Mannose [periplasm]

193. D-mannose transport via PEP:Pyr PTS, periplasmatic (MANptspp)
   D-Mannose [periplasm] + Phosphoenolpyruvate [cytoplasm] → D-Mannose 6-phosphate [cytoplasm] + Pyruvate [cytoplasm]

194. L-methionyl-L-alanine diffusion extracellular to periplasm (METALAtex)
   L-methionyl-L-alanine [extracellular] ⇌ L-methionyl-L-alanine [periplasm]

195. L-methionyl-L-alanine transport via ABC system, periplasmatic (METALAabcpp)
   ATP [cytoplasm] + H2O [cytoplasm] + L-methionyl-L-alanine [periplasm] → ADP [cytoplasm] + H+ [cytoplasm] + L-methionyl-L-alanine [cytoplasm] + phosphate [cytoplasm]

196. L-methionine-R-sulfoxide diffusion extracellular to periplasm (METSOX_R_Ltex)
   L-methionine-R-sulfoxide [extracellular] ⇌ L-methionine-R-sulfoxide [periplasm]

197. L-methionine R-oxide transport via ABC system, periplasmatic (METSOX2abcpp)
   ATP [cytoplasm] + H2O [cytoplasm] + L-methionine-R-sulfoxide [periplasm] → ADP [cytoplasm] + H+ [cytoplasm] + L-methionine-R-sulfoxide [cytoplasm] + phosphate [cytoplasm]

198. L-Methionine Sulfoxide diffusion extracellular to periplasm (METSOX_S_Ltex)
   L-Methionine Sulfoxide [extracellular] ⇌ L-Methionine Sulfoxide [periplasm]

199. L-methionine S-oxide transport via ABC system, periplasmatic (METSOX1abcpp)
   ATP [cytoplasm] + H2O [cytoplasm] + L-Methionine Sulfoxide [periplasm] → ADP [cytoplasm] + H+ [cytoplasm] + L-Methionine Sulfoxide [cytoplasm] + phosphate [cytoplasm]

200. D-Methionine diffusion extracellular to periplasm (MET_Dtex)
   D-Methionine [extracellular] ⇌ D-Methionine [periplasm]

201. D-methionine transport via ABC system, periplasmatic (METDabcpp)
   ATP [cytoplasm] + H2O [cytoplasm] + D-Methionine [periplasm] → ADP [cytoplasm] + H+ [cytoplasm] + D-Methionine [cytoplasm] + phosphate [cytoplasm]

202. L-methionine diffusion extracellular to periplasm (MET_Ltex)
   L-methionine [extracellular] ⇌ L-methionine [periplasm]

203. L-methionine transport via ABC system, periplasmatic (METabcpp)
   ATP [cytoplasm] + H2O [cytoplasm] + L-methionine [periplasm] → ADP [cytoplasm] + H+ [cytoplasm] + L-methionine [cytoplasm] + phosphate [cytoplasm]

204. magnesium diffusion extracellular to periplasm (MG2tex)
   magnesium [extracellular] ⇌ magnesium [periplasm]

205. magnesium transport via ABC system, periplasmatic (MG2abcpp)
   ATP [cytoplasm] + H2O [cytoplasm] + magnesium [periplasm] → ADP [cytoplasm] + H+ [cytoplasm] + magnesium [cytoplasm] + phosphate [cytoplasm]

206. magnesium transport in/out via permease (no H+), periplasmatic (MGt5pp)
   magnesium [cytoplasm] ⇌ magnesium [periplasm]

207. Mn2+ diffusion extracellular to periplasm (MN2tex)
   Mn2+ [extracellular] ⇌ Mn2+ [periplasm]

208. manganese transport via ABC system, periplasmatic (MNabcpp)
   ATP [cytoplasm] + H2O [cytoplasm] + Mn2+ [periplasm] → ADP [cytoplasm] + H+ [cytoplasm] + Mn2+ [cytoplasm] + phosphate [cytoplasm]

209. D-Mannitol diffusion extracellular to periplasm (MNLtex)
   D-Mannitol [extracellular] ⇌ D-Mannitol [periplasm]

210. mannitol transport via PEP:Pyr PTS, periplasmatic (MNLptspp)
   D-Mannitol [periplasm] + Phosphoenolpyruvate [cytoplasm] → D-Mannitol 1-phosphate [cytoplasm] + Pyruvate [cytoplasm]

211. Sodium diffusion extracellular to periplasm (NA1tex)
   Sodium [extracellular] ⇌ Sodium [periplasm]

212. sodium transport out via proton antiport, periplasmatic (NAt3pp)
   H+ [periplasm] + Sodium [cytoplasm] → H+ [cytoplasm] + Sodium [periplasm]

213. Transport of Ammonium ion, periplasmatic (NH4tbpp)
   Ammonium [periplasm] ⇌ Ammonium [cytoplasm]

214. Ammonium diffusion extracellular to periplasm (NH4tex)
   Ammonium [extracellular] ⇌ Ammonium [periplasm]

215. NMN diffusion extracellular to periplasm (NMNtex)
   NMN [extracellular] ⇌ NMN [periplasm]

216. NMN permease, periplasmatic (NMNPpp)
   NMN [periplasm] → NMN [cytoplasm]

217. Nitrite diffusion extracellular to periplasm (NO2tex)
   Nitrite [extracellular] ⇌ Nitrite [periplasm]

218. nitrite transport in via proton symport, reversible, periplasmatic (NO2t2rpp)
   H+ [periplasm] + Nitrite [periplasm] ⇌ H+ [cytoplasm] + Nitrite [cytoplasm]

219. Nitrate diffusion extracellular to periplasm (NO3tex)
   Nitrate [extracellular] ⇌ Nitrate [periplasm]

220. nitrate transport in via proton symport, periplasmatic (NO3t2pp)
   H+ [periplasm] + Nitrate [periplasm] → H+ [cytoplasm] + Nitrate [cytoplasm]

221. O2 transport in via diffusion, periplasmatic (O2t5ipp)
   O2 [periplasm] → O2 [cytoplasm]

222. O2 diffusion extracellular to periplasm (O2tex)
   O2 [extracellular] ⇌ O2 [periplasm]

223. octadecanoate (n-C18:0) diffusion extracellular to periplasm (OCDCAtex)
   octadecanoate (n-C18:0) [extracellular] ⇌ octadecanoate (n-C18:0) [periplasm]

224. Octadecanoate transport via proton symport, periplasmatic (OCDCAt2pp)
   H+ [periplasm] + octadecanoate (n-C18:0) [periplasm] → H+ [cytoplasm] + octadecanoate (n-C18:0) [cytoplasm]

225. Lead diffusion extracellular to periplasm (PBtex)
   Lead [extracellular] ⇌ Lead [periplasm]

226. Lead (Pb+2) ABC transporter, periplasmatic (PBtpp)
   ATP [cytoplasm] + H2O [cytoplasm] + Lead [cytoplasm] → ADP [cytoplasm] + H+ [cytoplasm] + Lead [periplasm] + phosphate [cytoplasm]

227. Protoheme diffusion extracellular to periplasm (PHEMEtex)
   Protoheme [extracellular] ⇌ Protoheme [periplasm]

228. Heme transport via ABC system, periplasmatic (HEMEtipp)
   ATP [cytoplasm] + H2O [cytoplasm] + Protoheme [periplasm] → ADP [cytoplasm] + H+ [cytoplasm] + Protoheme [cytoplasm] + phosphate [cytoplasm]

229. L-phenylalanine diffusion extracellular to periplasm (PHE_Ltex)
   L-phenylalanine [extracellular] ⇌ L-phenylalanine [periplasm]

230. L-phenylalanine reversible transport via proton symport, periplasmatic (PHEt2rpp)
   H+ [periplasm] + L-phenylalanine [periplasm] ⇌ H+ [cytoplasm] + L-phenylalanine [cytoplasm]

231. phosphate transport via ABC system, periplasmatic (PIabcpp)
   ATP [cytoplasm] + H2O [cytoplasm] + phosphate [periplasm] → ADP [cytoplasm] + H+ [cytoplasm] + 2 phosphate [cytoplasm]

232. PIt6b irreversible, periplasmatic (PIt6bipp)
   H+ [periplasm] + phosphate [periplasm] → H+ [cytoplasm] + phosphate [cytoplasm]

233. PIt7ir, periplasmatic (PIt7irpp)
   3 Sodium [periplasm] + phosphate [periplasm] → 3 Sodium [cytoplasm] + phosphate [cytoplasm]

234. hydrogenphosphate diffusion extracellular to periplasm (PItex)
   phosphate [extracellular] ⇌ phosphate [periplasm]

235. (R)-Pantothenate diffusion extracellular to periplasm (PNTO_Rtex)
   (R)-Pantothenate [extracellular] ⇌ (R)-Pantothenate [periplasm]

236. Pantothenate sodium symporter, periplasmatic (PNTOt4pp)
   Sodium [periplasm] + (R)-Pantothenate [periplasm] → Sodium [cytoplasm] + (R)-Pantothenate [cytoplasm]

237. Diphosphate exporter, periplasmatic (PPItepp)
   Diphosphate [cytoplasm] → Diphosphate [periplasm]

238. Diphosphate diffusion extracellular to periplasm (PPItex)
   Diphosphate [extracellular] ⇌ Diphosphate [periplasm]

239. Phenylpropanoate diffusion extracellular to periplasm (PPPNtex)
   Phenylpropanoate [extracellular] ⇌ Phenylpropanoate [periplasm]

240. 3-phenylpropionate transport via proton symport, reversible, periplasmatic (PPPNt2rpp)
   H+ [periplasm] + Phenylpropanoate [periplasm] ⇌ H+ [cytoplasm] + Phenylpropanoate [cytoplasm]

241. L-proline diffusion extracellular to periplasm (PRO_Ltex)
   L-proline [extracellular] ⇌ L-proline [periplasm]

242. Transport of Proline via Pat4, periplasmatic (PROPAT4tepp)
   L-proline [periplasm] ⇌ L-proline [cytoplasm]

243. L-proline transport via ABC system, periplasmatic (PROabcpp)
   ATP [cytoplasm] + H2O [cytoplasm] + L-proline [periplasm] → ADP [cytoplasm] + H+ [cytoplasm] + phosphate [cytoplasm] + L-proline [cytoplasm]

244. L proline transport in via proton symport, periplasmatic (PROt2pp)
   H+ [periplasm] + L-proline [periplasm] → H+ [cytoplasm] + L-proline [cytoplasm]

245. Na+/Proline-L Symporter, periplasmatic (PROt4pp)
   Sodium [periplasm] + L-proline [periplasm] → Sodium [cytoplasm] + L-proline [cytoplasm]

246. Putrescine diffusion extracellular to periplasm (PTRCtex)
   Putrescine [extracellular] ⇌ Putrescine [periplasm]

247. Putrescine-ABC transport, periplasmatic (PTRCabcpp), EC 3.6.3.31
   ATP [cytoplasm] + H2O [cytoplasm] + Putrescine [periplasm] → ADP [cytoplasm] + H+ [cytoplasm] + phosphate [cytoplasm] + Putrescine [cytoplasm]

248. D-ribose diffusion extracellular to periplasm (RIB_Dtex)
   D-ribose [extracellular] ⇌ D-ribose [periplasm]

249. D-ribose transport via ABC system, periplasmatic (RIBabcpp), EC 3.6.3.17
   ATP [cytoplasm] + H2O [cytoplasm] + D-ribose [periplasm] → ADP [cytoplasm] + H+ [cytoplasm] + phosphate [cytoplasm] + D-ribose [cytoplasm]

250. D-ribose transport out via ABC system, periplasmatic (RIBABCtepp)
   ATP [cytoplasm] + H2O [cytoplasm] + D-ribose [cytoplasm] → ADP [cytoplasm] + H+ [cytoplasm] + phosphate [cytoplasm] + D-ribose [periplasm]

251. Salicin diffusion extracellular to periplasm (SALCNtex)
   Salicin [extracellular] ⇌ Salicin [periplasm]

252. salicin transport via PEP:Pyr PTS, periplasmatic (SALCptspp)
   Phosphoenolpyruvate [cytoplasm] + Salicin [periplasm] → Pyruvate [cytoplasm] + Salicin 6-phosphate [cytoplasm]

253. D-glucitol diffusion extracellular to periplasm (SBT_Dtex)
   D-glucitol [extracellular] ⇌ D-glucitol [periplasm]

254. D sorbitol transport via PEPPyr PTS, periplasmatic (SBTptspp)
   Phosphoenolpyruvate [cytoplasm] + D-glucitol [periplasm] → Pyruvate [cytoplasm] + D-Sorbitol 6-phosphate [cytoplasm]

255. D-serine diffusion extracellular to periplasm (SER_Dtex)
   D-serine [extracellular] ⇌ D-serine [periplasm]

256. d_Serine transport via proton symport, periplasmatic (DSERt2rpp)
   H+ [periplasm] + D-serine [periplasm] ⇌ H+ [cytoplasm] + D-serine [cytoplasm]

257. L-serine diffusion extracellular to periplasm (SER_Ltex)
   L-serine [extracellular] ⇌ L-serine [periplasm]

258. L-serine reversible transport via proton symport, periplasmatic (SERt2rpp)
   H+ [periplasm] + L-serine [periplasm] ⇌ H+ [cytoplasm] + L-serine [cytoplasm]

259. Siroheme diffusion extracellular to periplasm (SHEMEtex)
   Siroheme [extracellular] ⇌ Siroheme [periplasm]

260. Siroheme transport via ABC system, periplasmatic (SHEMEabcpp)
   ATP [cytoplasm] + H2O [cytoplasm] + Siroheme [periplasm] → ADP [cytoplasm] + H+ [cytoplasm] + phosphate [cytoplasm] + Siroheme [cytoplasm]

261. sulfate diffusion extracellular to periplasm (SO4tex)
   sulfate [extracellular] ⇌ sulfate [periplasm]

262. sulfate transport via ABC system, periplasmatic (SULabcpp), EC 3.6.3.25
   ATP [cytoplasm] + H2O [cytoplasm] + sulfate [periplasm] → ADP [cytoplasm] + H+ [cytoplasm] + phosphate [cytoplasm] + sulfate [cytoplasm]

263. Spermidine diffusion extracellular to periplasm (SPMDtex)
   Spermidine [extracellular] ⇌ Spermidine [periplasm]

264. spermidine transport via ABC system, periplasmatic (SPMDabcpp), EC 3.6.3.31
   ATP [cytoplasm] + H2O [cytoplasm] + Spermidine [periplasm] → ADP [cytoplasm] + H+ [cytoplasm] + phosphate [cytoplasm] + Spermidine [cytoplasm]

265. Succinate diffusion extracellular to periplasm (SUCCtex)
   Succinate [extracellular] ⇌ Succinate [periplasm]

266. succinate transport via proton symport (2 H), periplasmatic (SUCCt2_2pp)
   2 H+ [periplasm] + Succinate [periplasm] → 2 H+ [cytoplasm] + Succinate [cytoplasm]

267. succinate transport via proton symport, periplasmatic (SUCCt2rpp)
   H+ [periplasm] + Succinate [periplasm] ⇌ H+ [cytoplasm] + Succinate [cytoplasm]

268. Succintate transport via proton symport (3 H), periplasmatic (SUCCt2_3pp)
   3 H+ [periplasm] + Succinate [periplasm] → 3 H+ [cytoplasm] + Succinate [cytoplasm]

269. Sucrose diffusion extracellular to periplasm (SUCRtex)
   Sucrose [extracellular] ⇌ Sucrose [periplasm]

270. sucrose transport via PEP:Pyr PTS, periplasmatic (SUCptspp)
   Phosphoenolpyruvate [cytoplasm] + Sucrose [periplasm] → Pyruvate [cytoplasm] + Sucrose 6-phosphate [cytoplasm]

271. Thiamin diffusion extracellular to periplasm (THMtex)
   Thiamin [extracellular] ⇌ Thiamin [periplasm]

272. thiamine transport via ABC system, periplasmatic (THMabcpp)
   ATP [cytoplasm] + H2O [cytoplasm] + Thiamin [periplasm] → ADP [cytoplasm] + H+ [cytoplasm] + phosphate [cytoplasm] + Thiamin [cytoplasm]

273. Thymidine diffusion extracellular to periplasm (THYMDtex)
   Thymidine [extracellular] ⇌ Thymidine [periplasm]

274. Thymidine Transport in via Proton Symport Reversible, periplasmatic (THMDt2rpp)
   H+ [periplasm] + Thymidine [periplasm] ⇌ H+ [cytoplasm] + Thymidine [cytoplasm]

275. Trehalose diffusion extracellular to periplasm (TREtex)
   Trehalose [extracellular] ⇌ Trehalose [periplasm]

276. trehalose transport via PEP:Pyr PTS, periplasmatic (TREptspp), EC 2.7.1.69
   Phosphoenolpyruvate [cytoplasm] + Trehalose [periplasm] → Pyruvate [cytoplasm] + alpha,alpha-Trehalose 6-phosphate [cytoplasm]

277. L-tryptophan diffusion extracellular to periplasm (TRP_Ltex)
   L-tryptophan [extracellular] ⇌ L-tryptophan [periplasm]

278. L-tryptophan reversible transport via proton symport, periplasmatic (TRPt2rpp)
   H+ [periplasm] + L-tryptophan [periplasm] ⇌ H+ [cytoplasm] + L-tryptophan [cytoplasm]

279. thiosulfate(2-) diffusion extracellular to periplasm (TSULtex)
   thiosulfate(2-) [extracellular] ⇌ thiosulfate(2-) [periplasm]

280. thiosulfate transport via ABC system, periplasmatic (TSULabcpp), EC 3.6.3.25
   ATP [cytoplasm] + H2O [cytoplasm] + thiosulfate(2-) [periplasm] → ADP [cytoplasm] + H+ [cytoplasm] + phosphate [cytoplasm] + thiosulfate(2-) [cytoplasm]

281. tetradecanoate (n-C14:0) diffusion extracellular to periplasm (TTDCAtex)
   tetradecanoate (n-C14:0) [extracellular] ⇌ tetradecanoate (n-C14:0) [periplasm]

282. Tetradecanoate transport via proton symport, periplasmatic (TTDCAt2pp)
   H+ [periplasm] + tetradecanoate (n-C14:0) [periplasm] → H+ [cytoplasm] + tetradecanoate (n-C14:0) [cytoplasm]

283. L-tyrosine diffusion extracellular to periplasm (TYR_Ltex)
   L-tyrosine [extracellular] ⇌ L-tyrosine [periplasm]

284. L-tyrosine reversible transport via proton symport, periplasmatic (TYRt2rpp)
   H+ [periplasm] + L-tyrosine [periplasm] ⇌ H+ [cytoplasm] + L-tyrosine [cytoplasm]

285. uracil diffusion extracellular to periplasm (URAtex)
   uracil [extracellular] ⇌ uracil [periplasm]

286. uracil transport in via proton symport, periplasmatic (URAt2pp)
   H+ [periplasm] + uracil [periplasm] → H+ [cytoplasm] + uracil [cytoplasm]

287. Uridine diffusion extracellular to periplasm (URItex)
   Uridine [extracellular] ⇌ Uridine [periplasm]

288. Uridine Transport in via Proton Symport Reversible, periplasmatic (URIt2rpp)
   H+ [periplasm] + Uridine [periplasm] ⇌ H+ [cytoplasm] + Uridine [cytoplasm]

289. L-valine diffusion extracellular to periplasm (VAL_Ltex)
   L-valine [extracellular] ⇌ L-valine [periplasm]

290. L-valine reversible transport via proton symport, periplasmatic (VALt2rpp)
   H+ [periplasm] + L-valine [periplasm] ⇌ H+ [cytoplasm] + L-valine [cytoplasm]

291. Xanthine diffusion extracellular to periplasm (XANtex)
   Xanthine [extracellular] ⇌ Xanthine [periplasm]

292. xanthine transport in via proton symport, periplasmatic (XANt2pp)
   H+ [periplasm] + Xanthine [periplasm] → H+ [cytoplasm] + Xanthine [cytoplasm]

293. xanthosine diffusion extracellular to periplasm (XTSNtex)
   xanthosine [extracellular] ⇌ xanthosine [periplasm]

294. Xanthosine transport via proton symport (periplasm), periplasmatic (XTSNt2rpp)
   H+ [periplasm] + xanthosine [periplasm] ⇌ H+ [cytoplasm] + xanthosine [cytoplasm]

295. aldehydo-D-xylose diffusion extracellular to periplasm (XYL_Dtex)
   aldehydo-D-xylose [extracellular] ⇌ aldehydo-D-xylose [periplasm]

296. D-xylose transport via ABC system, periplasmatic (XYLabcpp)
   ATP [cytoplasm] + H2O [cytoplasm] + aldehydo-D-xylose [periplasm] → ADP [cytoplasm] + H+ [cytoplasm] + phosphate [cytoplasm] + aldehydo-D-xylose [cytoplasm]

297. Zinc diffusion extracellular to periplasm (ZN2tex)
   Zinc [extracellular] ⇌ Zinc [periplasm]

298. zinc transport via ABC system, periplasmatic (ZNabcpp), EC 3.6.3.5
   ATP [cytoplasm] + H2O [cytoplasm] + Zinc [periplasm] → ADP [cytoplasm] + H+ [cytoplasm] + phosphate [cytoplasm] + Zinc [cytoplasm]